A KEGG organism pathway
Organism: Termitidicoccus mucosus (Prokaryotes > Bacteria > Verrucomicrobiota > Termitidicoccus)
Genes are placed on KEGG's reference pathway by orthology. The organism may not use every step.

## Genes
htpG (OH491_13295): molecular chaperone HtpG [K04079]
OH491_16895: tRNA-Met [K14230]
OH491_17405: tRNA-Ile [K14230]
OH491_17755: tRNA-Met [K14230]
dnaK (OH491_00445): molecular chaperone DnaK [K04043]
groL (OH491_00455): chaperonin GroEL [K04077; EC 5.6.1.7]

Name of this pathway: Integrated stress response (ISR) signaling pathway - Termitidicoccus mucosus
KEGG pathway tmv04156
Class: Cellular Processes > Cell growth and death
